# Glycolysis / Gluconeogenesis - Streptomyces albidoflavus
KEGG pathway salb00010
Organism: Streptomyces albidoflavus (Prokaryotes > Bacteria > Actinomycetota > Streptomyces)
Derived from the reference map by orthology, which does not show that the pathway is active here.
Class: Metabolism > Carbohydrate metabolism

[Glycolysis (Embden-Meyerhof pathway), glucose => pyruvate (module M00001, complete in this genome)]
Step 1: alpha-D-Glucose => alpha-D-Glucose 6-phosphate. ATP + alpha-D-Glucose <=> ADP + alpha-D-Glucose 6-phosphate (R01786, EC 2.7.1.2). Catalysed by glucokinase: XNR_4754, XNR_0083, XNR_0553, XNR_2406. Alternatively: Polyphosphate + alpha-D-Glucose <=> Polyphosphate + alpha-D-Glucose 6-phosphate (R02189, EC 2.7.1.63). Catalysed by polyphosphate glucokinase: XNR_4146.
Step 2: alpha-D-Glucose 6-phosphate <=> D-Fructose 6-phosphate (R13199, EC 5.3.1.9). Catalysed by glucose-6-phosphate isomerase: XNR_4924.
Step 3: D-Fructose 6-phosphate => D-Fructose 1,6-bisphosphate. ATP + D-Fructose 6-phosphate <=> ADP + D-Fructose 1,6-bisphosphate (R00756, EC 2.7.1.11). Catalysed by ATP-dependent phosphofructokinase / diphosphate-dependent phosphofructokinase: XNR_5592, XNR_1407.
Step 4: D-Fructose 1,6-bisphosphate <=> Glycerone phosphate + D-Glyceraldehyde 3-phosphate (R01068, EC 4.1.2.13). Catalysed by fructose-bisphosphate aldolase, class II: XNR_2411, XNR_3195.
Step 5: Glycerone phosphate <=> D-Glyceraldehyde 3-phosphate. D-Glyceraldehyde 3-phosphate <=> Glycerone phosphate (R01015, EC 5.3.1.1). Catalysed by triosephosphate isomerase (TIM): XNR_4921.
Step 6: D-Glyceraldehyde 3-phosphate <=> 3-Phospho-D-glyceroyl phosphate. D-Glyceraldehyde 3-phosphate + Orthophosphate + NAD+ <=> 3-Phospho-D-glyceroyl phosphate + NADH + H+ (R01061, EC 1.2.1.12). Catalysed by glyceraldehyde 3-phosphate dehydrogenase (phosphorylating): XNR_0959, XNR_4919, XNR_3771.
Step 7: 3-Phospho-D-glyceroyl phosphate <=> 3-Phospho-D-glycerate. ATP + 3-Phospho-D-glycerate <=> ADP + 3-Phospho-D-glyceroyl phosphate (R01512, EC 2.7.2.3). Catalysed by phosphoglycerate kinase: XNR_4920.
Step 8: 3-Phospho-D-glycerate <=> 2-Phospho-D-glycerate. 2-Phospho-D-glycerate <=> 3-Phospho-D-glycerate (R01518, EC 5.4.2.11). Catalysed by 2,3-bisphosphoglycerate-dependent phosphoglycerate mutase: XNR_3385; 2,3-bisphosphoglycerate-dependent phosphoglycerate mutase: XNR_2381, XNR_2045.
Step 9: 2-Phospho-D-glycerate <=> Phosphoenolpyruvate. 2-Phospho-D-glycerate <=> Phosphoenolpyruvate + H2O (R00658, EC 4.2.1.11). Catalysed by enolase 1/2/3: XNR_2219, XNR_2005.
Step 10: Phosphoenolpyruvate => Pyruvate. ATP + Pyruvate <=> ADP + Phosphoenolpyruvate (R00200, EC 2.7.1.40). Catalysed by pyruvate kinase: XNR_1410, XNR_4867.

[Gluconeogenesis, oxaloacetate => fructose-6P (module M00003, complete in this genome)]
Step 1: Oxaloacetate => Phosphoenolpyruvate. GTP + Oxaloacetate <=> GDP + Phosphoenolpyruvate + CO2 (R00431, EC 4.1.1.32). Catalysed by phosphoenolpyruvate carboxykinase (GTP): XNR_4062. Alternatively: ITP + Oxaloacetate <=> IDP + Phosphoenolpyruvate + CO2 (R00726, EC 4.1.1.32). Catalysed by phosphoenolpyruvate carboxykinase (GTP): XNR_4062.
Step 2: Phosphoenolpyruvate <=> 2-Phospho-D-glycerate. Reaction R00658 (XNR_2219, XNR_2005), as in step 9 of module M00001.
Step 3: 2-Phospho-D-glycerate <=> 3-Phospho-D-glycerate. Reaction R01518 (XNR_3385, XNR_2381, XNR_2045), as in step 8 of module M00001.
Step 4: 3-Phospho-D-glycerate <=> 3-Phospho-D-glyceroyl phosphate. Reaction R01512 (XNR_4920), as in step 7 of module M00001.
Step 5: 3-Phospho-D-glyceroyl phosphate <=> D-Glyceraldehyde 3-phosphate. Reaction R01061 (XNR_0959, XNR_4919, XNR_3771), as in step 6 of module M00001.
Step 6: D-Glyceraldehyde 3-phosphate <=> Glycerone phosphate. Reaction R01015 (XNR_4921), as in step 5 of module M00001.
Step 7: Glycerone phosphate + D-Glyceraldehyde 3-phosphate <=> D-Fructose 1,6-bisphosphate. Reaction R01068 (XNR_2411, XNR_3195), as in step 4 of module M00001.
Step 8: D-Fructose 1,6-bisphosphate => D-Fructose 6-phosphate. D-Fructose 1,6-bisphosphate + H2O <=> D-Fructose 6-phosphate + Orthophosphate (R00762, EC 3.1.3.11). Catalysed by fructose-1,6-bisphosphatase II: XNR_4139.

[Pyruvate oxidation, pyruvate => acetyl-CoA (module M00307, complete in this genome)]
Step 1: Pyruvate + Thiamin diphosphate => 2-(alpha-Hydroxyethyl)thiamine diphosphate. Pyruvate + Thiamin diphosphate <=> 2-(alpha-Hydroxyethyl)thiamine diphosphate + CO2 (R00014, EC 1.2.4.1). Catalysed by pyruvate dehydrogenase E1 component: XNR_0839, XNR_4526, XNR_4699.
Step 2: 2-(alpha-Hydroxyethyl)thiamine diphosphate + Enzyme N6-(lipoyl)lysine <=> [Dihydrolipoyllysine-residue acetyltransferase] S-acetyldihydrolipoyllysine + Thiamin diphosphate (R03270, EC 1.2.4.1). Catalysed by pyruvate dehydrogenase E1 component: XNR_0839, XNR_4526, XNR_4699.
Step 3: [Dihydrolipoyllysine-residue acetyltransferase] S-acetyldihydrolipoyllysine <=> Acetyl-CoA + Enzyme N6-(dihydrolipoyl)lysine. Acetyl-CoA + Enzyme N6-(dihydrolipoyl)lysine <=> CoA + [Dihydrolipoyllysine-residue acetyltransferase] S-acetyldihydrolipoyllysine (R02569, EC 2.3.1.12). Catalysed by pyruvate dehydrogenase E2 component (dihydrolipoyllysine-residue acetyltransferase): XNR_4701.
  Alternative to steps 1-3: Pyruvate => Acetyl-CoA. Pyruvate + CoA + NAD+ <=> Acetyl-CoA + CO2 + NADH + H+ (R00209, EC 1.2.1.104). Catalysed by pyruvate dehydrogenase E1 component: XNR_0839, XNR_4526, XNR_4699; dihydrolipoyl dehydrogenase: XNR_0677, XNR_4702; pyruvate dehydrogenase E2 component (dihydrolipoyllysine-residue acetyltransferase): XNR_4701. Alternatively: 2 Reduced ferredoxin + Acetyl-CoA + CO2 + 2 H+ <=> 2 Oxidized ferredoxin + Pyruvate + CoA (R01196, EC 1.2.7.11). Catalysed by 2-oxoglutarate/2-oxoacid ferredoxin oxidoreductase subunit alpha: XNR_3673; 2-oxoglutarate/2-oxoacid ferredoxin oxidoreductase subunit beta: XNR_3672.
Step 4: Enzyme N6-(dihydrolipoyl)lysine <=> Enzyme N6-(lipoyl)lysine. Enzyme N6-(dihydrolipoyl)lysine + NAD+ <=> Enzyme N6-(lipoyl)lysine + NADH + H+ (R07618, EC 1.8.1.4). Catalysed by dihydrolipoyl dehydrogenase: XNR_0677, XNR_4702.

[Further reactions]
  alpha-D-Glucose <=> beta-D-Glucose (R01602, EC 5.1.3.3). Catalysed by aldose 1-epimerase: XNR_1676, XNR_3193.
  beta-D-Glucose => beta-D-Glucose 6-phosphate. ATP + beta-D-Glucose <=> ADP + beta-D-Glucose 6-phosphate (R01600, EC 2.7.1.2). Catalysed by glucokinase: XNR_4754, XNR_0083, XNR_0553, XNR_2406.
  beta-D-Glucose => beta-D-Glucose 6-phosphate. Polyphosphate + beta-D-Glucose <=> Polyphosphate + beta-D-Glucose 6-phosphate (R02187, EC 2.7.1.63). Catalysed by polyphosphate glucokinase: XNR_4146.
  alpha-D-Glucose 6-phosphate <=> beta-D-Glucose 6-phosphate (R02739, EC 5.3.1.9). Catalysed by glucose-6-phosphate isomerase: XNR_4924.
  alpha-D-Glucose 6-phosphate <=> beta-D-Fructose 6-phosphate (R02740, EC 5.3.1.9). Catalysed by glucose-6-phosphate isomerase: XNR_4924.
  D-Fructose 6-phosphate <=> D-Fructose 1,6-bisphosphate. Diphosphate + D-Fructose 6-phosphate <=> Orthophosphate + D-Fructose 1,6-bisphosphate (R00764, EC 2.7.1.90). Catalysed by ATP-dependent phosphofructokinase / diphosphate-dependent phosphofructokinase: XNR_5592, XNR_1407.
  Pyruvate <=> Phosphoenolpyruvate. ATP + Pyruvate + Orthophosphate <=> AMP + Phosphoenolpyruvate + Diphosphate (R00206, EC 2.7.9.1). Catalysed by pyruvate, orthophosphate dikinase: XNR_4449.
  Acetate => Acetyl-CoA. ATP + Acetate + CoA <=> AMP + Diphosphate + Acetyl-CoA (R00235, EC 6.2.1.1). Catalysed by acetyl-CoA synthetase: XNR_0644, XNR_2720.
  Acetaldehyde <=> Acetate. Acetaldehyde + NAD+ + H2O <=> Acetate + NADH + H+ (R00710, EC 1.2.1.3). Catalysed by aldehyde dehydrogenase (NAD+): XNR_4007, XNR_3418.
  Ethanol <=> Acetaldehyde. Ethanol + NADP+ <=> Acetaldehyde + NADPH + H+ (R00746, EC 1.1.1.2). Catalysed by alcohol dehydrogenase (NADP+): XNR_4034.
  Ethanol <=> Acetaldehyde. Ethanol + NAD+ <=> Acetaldehyde + NADH + H+ (R00754, EC 1.1.1.1). Catalysed by S-(hydroxymethyl)glutathione dehydrogenase / alcohol dehydrogenase: XNR_5118; alcohol dehydrogenase, propanol-preferring: XNR_3104, XNR_5704, XNR_5598.
  D-Glucose 1-phosphate <=> alpha-D-Glucose 6-phosphate (R00959, EC 5.4.2.2). Catalysed by phosphoglucomutase: XNR_5582.
  D-Glucose => alpha-D-Glucose 6-phosphate. Protein N(pi)-phospho-L-histidine + D-Glucose <=> Protein histidine + alpha-D-Glucose 6-phosphate (R02738, EC 2.7.1.199). Catalysed by sugar PTS system EIIA component: XNR_5451.
  Salicin => Salicin 6-phosphate. Protein N(pi)-phospho-L-histidine + Salicin <=> Protein histidine + Salicin 6-phosphate (R04394, EC 2.7.1.-). Catalysed by sugar PTS system EIIA component: XNR_5451.
  Salicin 6-phosphate => beta-D-Glucose 6-phosphate. Salicin 6-phosphate + H2O <=> Salicyl alcohol + beta-D-Glucose 6-phosphate (R05134, EC 3.2.1.86). Catalysed by 6-phospho-beta-glucosidase: XNR_4398, XNR_4287.
  Arbutin => Arbutin 6-phosphate. Protein N(pi)-phospho-L-histidine + Arbutin <=> Protein histidine + Arbutin 6-phosphate (R05132, EC 2.7.1.-). Catalysed by sugar PTS system EIIA component: XNR_5451.
  Arbutin 6-phosphate => beta-D-Glucose 6-phosphate. Arbutin 6-phosphate + H2O <=> Hydroquinone + beta-D-Glucose 6-phosphate (R05133, EC 3.2.1.86). Catalysed by 6-phospho-beta-glucosidase: XNR_4398, XNR_4287.

[Modules complete in this genome]
  Glycolysis, core module involving three-carbon compounds (M00002)
  Gluconeogenesis, oxaloacetate => fructose-6P (M00003)
  Glycolysis (Embden-Meyerhof pathway), glucose => pyruvate (M00001)
  Pyruvate oxidation, pyruvate => acetyl-CoA (M00307)
